Organism: Glaciecola punicea ACAM 611. Proteins placed by automatic annotation (unreviewed entries).

Member: phosphatidylglycerol--prolipoprotein diacylglyceryl transferase (EC 2.5.1.145). Genes: lgt (GPUN_2743, H5TET0)
  L-cysteinyl-[prolipoprotein] + a 1,2-diacyl-sn-glycero-3-phospho-(1'-sn-glycerol) = an S-1,2-diacyl-sn-glyceryl-L-cysteinyl-[prolipoprotein] + sn-glycerol 1-phosphate + H(+) [RHEA:56712]

Pathway: lipoprotein biosynthesis (diacylglyceryl transfer) (protein modification) in Glaciecola punicea ACAM 611.
